4-amino-4-deoxy-beta-L-arabinose-lipid A biosynthesis in Rosenbergiella nectarea

Class: Lipopolysaccharide metabolism. Proteins placed by automatic annotation (unreviewed entries).

Other members. Genes: arnT (SAMN05216522_101124, A0A1H9D3C3)
